Pathway: Histidine metabolism - Tenacibaculum finnmarkense
KEGG pathway tfi00340
Organism: Tenacibaculum finnmarkense (Prokaryotes > Bacteria > Bacteroidota > Tenacibaculum)
Projected from a reference pathway through KEGG orthologs, so not all of it need apply to this organism.
Only part of this genome's gene assignments is listed here.
Class: Metabolism > Amino acid metabolism

[Histidine biosynthesis, PRPP => histidine (module M00026, partly present)]
Step 1: 5-Phospho-alpha-D-ribose 1-diphosphate <=> 1-(5-Phospho-D-ribosyl)-ATP. 1-(5-Phospho-D-ribosyl)-ATP + Diphosphate <=> ATP + 5-Phospho-alpha-D-ribose 1-diphosphate (R01071, EC 2.4.2.17). Catalysed by ATP phosphoribosyltransferase: hisG (PJJ26_07525).
Step 2: 1-(5-Phospho-D-ribosyl)-ATP => Phosphoribosyl-AMP. 1-(5-Phospho-D-ribosyl)-ATP + H2O <=> Phosphoribosyl-AMP + Diphosphate (R04035, EC 3.6.1.31). Catalysed by phosphoribosyl-AMP cyclohydrolase / phosphoribosyl-ATP pyrophosphohydrolase: hisIE (PJJ26_07490).
Step 3: Phosphoribosyl-AMP => 5-(5-Phospho-D-ribosylaminoformimino)-1-(5-phosphoribosyl)-imidazole-4-carboxamide. Phosphoribosyl-AMP + H2O <=> 5-(5-Phospho-D-ribosylaminoformimino)-1-(5-phosphoribosyl)-imidazole-4-carboxamide (R04037, EC 3.5.4.19). Catalysed by phosphoribosyl-AMP cyclohydrolase / phosphoribosyl-ATP pyrophosphohydrolase: hisIE.
Step 4: 5-(5-Phospho-D-ribosylaminoformimino)-1-(5-phosphoribosyl)-imidazole-4-carboxamide <=> N-(5'-Phospho-D-1'-ribulosylformimino)-5-amino-1-(5''-phospho-D-ribosyl)-4-imidazolecarboxamide (R04640, EC 5.3.1.16). Catalysed by phosphoribosylformimino-5-aminoimidazole carboxamide ribotide isomerase: hisA (PJJ26_07500).
Step 5: N-(5'-Phospho-D-1'-ribulosylformimino)-5-amino-1-(5''-phospho-D-ribosyl)-4-imidazolecarboxamide => D-erythro-1-(Imidazol-4-yl)glycerol 3-phosphate. N-(5'-Phospho-D-1'-ribulosylformimino)-5-amino-1-(5''-phospho-D-ribosyl)-4-imidazolecarboxamide + L-Glutamine <=> D-erythro-1-(Imidazol-4-yl)glycerol 3-phosphate + 1-(5'-Phosphoribosyl)-5-amino-4-imidazolecarboxamide + L-Glutamate (R04558, EC 4.3.2.10). Catalysed by imidazole glycerol-phosphate synthase subunit HisF: hisF (PJJ26_07495); imidazole glycerol-phosphate synthase subunit HisH: hisH (PJJ26_07505).
Step 6: D-erythro-1-(Imidazol-4-yl)glycerol 3-phosphate => 3-(Imidazol-4-yl)-2-oxopropyl phosphate. Reaction R03457.
Step 7: 3-(Imidazol-4-yl)-2-oxopropyl phosphate <=> L-Histidinol phosphate. L-Histidinol phosphate + 2-Oxoglutarate <=> 3-(Imidazol-4-yl)-2-oxopropyl phosphate + L-Glutamate (R03243, EC 2.6.1.9). Catalysed by histidinol-phosphate aminotransferase: hisC (PJJ26_07515).
Step 8: L-Histidinol phosphate => L-Histidinol. Reaction R03013.
Step 9: L-Histidinol => L-Histidinal. L-Histidinol + NAD+ <=> L-Histidinal + NADH + H+ (R03012, EC 1.1.1.23). Catalysed by histidinol dehydrogenase: hisD (PJJ26_07520).
Step 10: L-Histidinal => L-Histidine. L-Histidinal + H2O + NAD+ <=> L-Histidine + NADH + H+ (R01163, EC 1.1.1.23). Catalysed by histidinol dehydrogenase: hisD.

[Further reactions]
  L-Histidine => Urocanate. L-Histidine <=> Urocanate + Ammonia (R01168, EC 4.3.1.3). Catalysed by histidine ammonia-lyase: hutH (PJJ26_10420).
  4-Imidazolone-5-propanoate => N-Formimino-L-glutamate. 4-Imidazolone-5-propanoate + H2O <=> N-Formimino-L-glutamate (R02288, EC 3.5.2.7). Catalysed by imidazolonepropionase: hutI (PJJ26_07545).
  Imidazole-4-acetaldehyde => Imidazole-4-acetate. Imidazole-4-acetaldehyde + NAD+ + H2O <=> Imidazole-4-acetate + NADH + H+ (R04065, EC 1.2.1.3). Catalysed by aldehyde dehydrogenase (NAD+): PJJ26_01945.
  L-Histidine => Histamine. L-Histidine <=> Histamine + CO2 (R01167, EC 4.1.1.22). Catalysed by histidine decarboxylase: PJJ26_09210.

[Modules complete in this genome]
  Histidine degradation, histidine => N-formiminoglutamate => glutamate (M00045)
